Gut microbiome atlas model msp_1092: Phosphonate and phosphinate metabolism
Organism: unclassified Sutterellaceae (metagenomic species pangenome msp_1092)
4 reactions.
The model file names no subsystems; reactions are grouped by the subsystem or pathway that their identifiers have in BiGG, VMH, KEGG or MetaCyc, so a group may be only a fragment of its pathway.

- Pyruvate + Ciliatine <=> L-Alanine + Phosphonoacetaldehyde in the cytosol. (2-Aminoethyl)phosphonate:pyruvate aminotransferase (EC 2.6.1.37), no gene assigned.
- H2O + Phosphonoacetaldehyde => Phosphate + Acetaldehyde in the cytosol. 2-Phosphonoacetaldehyde phosphonohydrolase (EC 3.11.1.1), no gene assigned.
- CTP + H+ + Ciliatine <=> PPi + CMPciliatine in the cytosol. CTP:ethanolamine-phosphate cytidylyltransferase (EC 2.7.7.14), no gene assigned.
- Acetyl-CoA + Demethylphosphinothricin <=> CoA + N-Adpt in the cytosol. acetyl-CoA:demethylphosphinothricin N-acetyltransferase (EC 2.3.1.-, 2.3.1.183), no gene assigned.